Organism: Mus musculus (translated from human by orthology)
Evidence: text mining, prediction, high-throughput screens or automatic expansion of pathway diagrams; not curated as such by hand

Text-mined or predicted regulation:
- Signalling regulators without a cited paper, each acts on [this gene product]: Akt1, Akt3 [Reactome]
- Ar (Androgen receptor) regulates transcription of [this gene product] [HTRIdb, ReMap, DoRothEA confidence D; PMID 20610535]
- Transcription factors without a cited paper, each regulates transcription of [this gene product]: Adnp, Ahr, Arid3a, Arnt, Ascl1, Atf2, Atf3, Atf4, Atf7, Bcl11a, Bhlhe40, Cdx2, Cebpb, Cebpd, Cebpg, Creb1, Crem, Ebf1, Eomes, Erg, Etv1, Etv4, Foxa2, Foxo1, Gabpa, Gata1, Gata4, Gata6, Gm28047, Grhl2, Gtf2b, Hhex, Hnf4g, Hoxa9, Ikzf1, Irf1, Irf4, Junb, Klf3, Klf9, Lyl1, Maff, Mafg, Mafk, Max, Mbd1, Meis1, Meis2, Myb, Mybl2, Myc, Myod1, Nanog, Ncoa1, Ncoa2, Ncoa3, Nfe2, Nfe2l2, Nfic, Nr2f2, Nr2f6, Nr3c1, Nr4a1, Pax5, Pbx2, Pknox1, Pou4f2, Pou5f1, Prox1, Rbpj, Rfx5, Runx3, Rxra, Setdb1, Six2, Smad3, Sox10, Sox13, Sox6, Sp1, Spi1, Spib, Stat5a, Tbx21, Tcf3, Tcf7, Tcf7l2, Terf1, Terf2, Yy1, Zkscan1, Znf24 [ReMap, DoRothEA confidence D]; Batf, Esrra, Otx2, Znf143 [HOCOMOCO, ReMap, DoRothEA confidence C]; Cebpa, Egr1, Foxa1, Gata2, Gata3, Hnf4a, Mitf, Sox2, Tal1, Tfap2c, Znf263 [PAZAR, ReMap, DoRothEA confidence B]; Ctcf, E2f1, E2f4, Esr1, Ets1, Fos, Prdm14, Stat1 [PAZAR, DoRothEA confidence D]; Ep300, Jun [ENCODE-proximal]; Jund [ENCODE-proximal, ReMap, DoRothEA confidence D]; Nfe2l1, Zeb2 [ARACNe-GTEx, ReMap, DoRothEA confidence C]; Rela, Srf [HOCOMOCO, JASPAR, ReMap, DoRothEA confidence C]; Tead4, Tfap4 [JASPAR, ReMap, DoRothEA confidence C]
- Phosphorylation at Ser536 by Akt3 [Reactome]
- Phosphorylation at Ser538 by Akt3 [Reactome]

Target: Dennd1a
Identifier: Q8K382
Protein name: DENN domain-containing protein 1A